FoF1-type ATP synthase in secondary endosymbiont of Ctenarytaina eucalypti

Genome GCF_000287335.1 (Gammaproteobacteria); 7 of 12 orthologous groups present.

- AtpA, FoF1-type ATP synthase, alpha subunit (COG0056; EC 7.1.2.2): A359_RS02710 (WP_014888329.1, 513 aa)
  ATP + H2O + 4 H(+)(in) = ADP + phosphate + 5 H(+)(out)
- AtpD, FoF1-type ATP synthase, beta subunit (COG0055; EC 7.1.2.2): A359_RS02700 (WP_014888327.1, 460 aa)
  ATP + H2O + 4 H(+)(in) = ADP + phosphate + 5 H(+)(out)
- AtpG, FoF1-type ATP synthase, gamma subunit (COG0224; EC 7.1.2.2): A359_RS02705 (WP_014888328.1, 287 aa)
  ATP + H2O + 4 H(+)(in) = ADP + phosphate + 5 H(+)(out)
- AtpH, FoF1-type ATP synthase, delta subunit (COG0712; EC 7.1.2.2): A359_RS02715 (WP_014888330.1, 177 aa)
  ATP + H2O + 4 H(+)(in) = ADP + phosphate + 5 H(+)(out)
- AtpC, FoF1-type ATP synthase, epsilon subunit (COG0355; EC 7.1.2.2): A359_RS02695 (WP_014888326.1, 140 aa)
  ATP + H2O + 4 H(+)(in) = ADP + phosphate + 5 H(+)(out)
- AtpB, FoF1-type ATP synthase, membrane subunit a (COG0356; EC 7.1.2.2): A359_RS02730 (WP_044104738.1, 272 aa)
  ATP + H2O + 4 H(+)(in) = ADP + phosphate + 5 H(+)(out)
- AtpF, FoF1-type ATP synthase, membrane subunit b or b' (COG0711; EC 7.1.2.2): A359_RS02720 (WP_014888331.1, 155 aa)
  ATP + H2O + 4 H(+)(in) = ADP + phosphate + 5 H(+)(out)
Not found in this genome: AtpE (COG0636), AtpI (COG3312), AtpZ (COG5336), Atp1 (COG5756), AtpR (COG5757)
